Virion - Adenovirus - Globicephala melas (long-finned pilot whale)
KEGG pathway gmf03267
Organism: Globicephala melas (long-finned pilot whale) (Eukaryotes > Animals > Mammals > Artiodactyla)
The steps and any description are KEGG's general ones. This genome's genes are matched to them by orthology.
Class: Genetic Information Processing > Information processing in viruses

Genes
115861784: membrane cofactor protein [K04007]
CD46 (115861785): membrane cofactor protein [K04007]
CD80 (115853722): CD80 antigen [K05412]
CD86 (115854182): CD86 antigen [K05413]
CXADR (115864240): coxsackievirus and adenovirus receptor [K06788]
